A KEGG organism pathway
Organism: Campylobacter curvus (Prokaryotes > Bacteria > Campylobacterota > Campylobacter)
The steps and any description are KEGG's general ones. This genome's genes are matched to them by orthology.

Genes:
- mutS2 (CCV52592_0988): DNA mismatch binding protein, MutS2 family [K07456]
- CCV52592_0699: UvrD/REP family helicase [K03657; EC 5.6.2.4]
- rep (CCV52592_1083): ATP-dependent DNA helicase [K03657; EC 5.6.2.4]
- xseA (CCV52592_1675): exodeoxyribonuclease VII, large subunit [K03601; EC 3.1.11.6]
- xseB (CCV52592_0981): exodeoxyribonuclease VII, small subunit [K03602; EC 3.1.11.6]
- recJ (CCV52592_2085): single-stranded DNA-specific exonuclease [K07462; EC 3.1.-.-]
- CCV52592_0058: single-stranded DNA-binding protein [K03111]
- ssb (CCV52592_1586): single-stranded DNA binding protein [K03111]
- dnaE (CCV52592_0506): DNA polymerase III, alpha subunit [K02337; EC 2.7.7.7]
- dnaN (CCV52592_2055): DNA polymerase III, beta subunit [K02338; EC 2.7.7.7]
- dnaX (CCV52592_0275): DNA polymerase III, gamma and tau subunits [K02343; EC 2.7.7.7]
- holA (CCV52592_1584): DNA polymerase III, delta subunit [K02340; EC 2.7.7.7]
- holB (CCV52592_1568): DNA polymerase III, delta prime subunit [K02341; EC 2.7.7.7]
- dnaQ (CCV52592_0726): DNA polymerase III, epsilon subunit [K02342; EC 2.7.7.7]
- ligA (CCV52592_1565): DNA ligase, NAD-dependent [K01972; EC 6.5.1.2]
- CCV52592_0050: putative adenine-specific DNA methyltransferase, Dam family [K06223; EC 2.1.1.72]

This pathway is Mismatch repair - Campylobacter curvus.
KEGG pathway ccv03430
Class: Genetic Information Processing > Replication and repair
